AGORA2 Cellulosimicrobium cellulans J36: Glutamate metabolism
Organism: Cellulosimicrobium cellulans J36
7 reactions and 6 genes.

reaction | equation | compartment | EC | gene rule | PMID
GLUN: glutaminase | L-glutamine + H2O => L-glutamate + Ammonium | cytosol | 1.4.1.13, 1.4.7.1, 3.5.1.2, 3.5.1.38, 4.3.3.6, 6.3.4.2, 6.3.5.2, 6.3.5.4, 6.3.5.5 | g.216424.CDS.192 | -
GLUDC: Glutamate Decarboxylase | L-glutamate + H+ => 4-Aminobutanoate + CO2 | cytosol | 4.1.1.15 | g.216424.CDS.2699 | -
GLUDxi: glutamate dehydrogenase (NAD) | L-glutamate + H2O + NAD+ => 2-Oxoglutarate + H+ + NADH + Ammonium | cytosol | 1.4.1.4 | g.216424.CDS.574 | -
GLUDy: glutamate dehydrogenase (NADP) | L-glutamate + H2O + NADP+ <=> 2-Oxoglutarate + H+ + NADPH + Ammonium | cytosol | 1.4.1.4 | g.216424.CDS.574 | -
GLUR: glutamate racemase | D-Glutamate <=> L-glutamate | cytosol | 5.1.1.3 | g.216424.CDS.2991 or g.216424.CDS.2913 | -
P5CD: 1-pyrroline-5-carboxylate dehydrogenase | 1-Pyrroline-5-carboxylate + 2 H2O + NAD+ => L-glutamate + H+ + NADH | cytosol | 1.5.1.12 | g.216424.CDS.780 | -
PUTA3: 1-pyrroline-5-carboxylate dehydrogenase | L-Glutamate 5-semialdehyde + H2O + NAD+ => L-glutamate + 2 H+ + NADH | cytosol | 1.5.1.12 | g.216424.CDS.780 | -